Protoporphyrin-IX biosynthesis in Desulforamulus aeronauticus DSM 10349

Class: Porphyrin-containing compound metabolism. Proteins placed by automatic annotation (unreviewed entries).

Sub-pathway: 5-aminolevulinate from L-glutamyl-tRNA(Glu)
Step 1 of 2: glutamyl-tRNA reductase (EC 1.2.1.70). Genes: hemA (SAMN02745123_00725, A0A1M6PV98)
  (S)-4-amino-5-oxopentanoate + tRNA(Glu) + NADP(+) = L-glutamyl-tRNA(Glu) + NADPH + H(+) [RHEA:12344]
Step 2 of 2: glutamate-1-semialdehyde 2,1-aminomutase (EC 5.4.3.8). Genes: hemL (SAMN02745123_00717, A0A1M6PUL7)
  (S)-4-amino-5-oxopentanoate = 5-aminolevulinate [RHEA:14265]

Sub-pathway: coproporphyrinogen-III from 5-aminolevulinate
Step 1 of 4: porphobilinogen synthase (EC 4.2.1.24). Genes: SAMN02745123_00721 (A0A1M6PUR5)
  2 5-aminolevulinate = porphobilinogen + 2 H2O + H(+) [RHEA:24064]
